2-deoxy-D-ribose 1-phosphate degradation in Blautia luti

Class: Carbohydrate degradation. Proteins placed by automatic annotation (unreviewed entries).

Sub-pathway: D-glyceraldehyde 3-phosphate and acetaldehyde from 2-deoxy-alpha-D-ribose 1-phosphate
Step 2 of 2: deoxyribose-phosphate aldolase (EC 4.1.2.4). Genes: deoC (RSSSTS7063_00064, A0A564W4A3)
  2-deoxy-D-ribose 5-phosphate = D-glyceraldehyde 3-phosphate + acetaldehyde [RHEA:12821]
